A KEGG organism pathway
Organism: Desulfosporosinus acidiphilus (Prokaryotes > Bacteria > Clostridia > Desulfosporosinus)
Projected from a reference pathway through KEGG orthologs, so not all of it need apply to this organism.

Genes
- Desaci_0061: transcription-repair coupling factor Mfd [K03723; EC 5.6.2.4]
- Desaci_4589: Excinuclease ABC subunit A [K03701]
- Desaci_4590: Excinuclease ABC subunit B [K03702]
- Desaci_2185: putative endonuclease [K03703]
- Desaci_3136: Excinuclease ABC subunit C [K03703]
- Desaci_1209: ATP-dependent DNA helicase PcrA [K03657; EC 5.6.2.4]
- Desaci_1003: DNA/RNA helicase, superfamily I [K03657; EC 5.6.2.4]
- Desaci_1211: DNA ligase, NAD-dependent [K01972; EC 6.5.1.2]
- Desaci_1080: DNA helicase, Rad3 [K10844; EC 5.6.2.3]

The pathway described above: Nucleotide excision repair - Desulfosporosinus acidiphilus
KEGG pathway dai03420
Class: Genetic Information Processing > Replication and repair

Nucleotide excision repair (NER) is a mechanism to recognize and repair bulky DNA damage caused by compounds, environmental carcinogens, and exposure to UV-light. In humans hereditary defects in the NER pathway are linked to at least three diseases: xeroderma pigmentosum (XP), Cockayne syndrome (CS), and trichothiodystrophy (TTD). The repair of damaged DNA involves at least 30 polypeptides within two different sub-pathways of NER known as transcription-coupled repair (TCR-NER) and global genome repair (GGR-NER). TCR refers to the expedited repair of lesions located in the actively transcribed strand of genes by RNA polymerase II (RNAP II). In GGR-NER the first step of damage recognition involves XPC-hHR23B complex together with XPE complex (in prokaryotes, uvrAB complex). The following steps of GGR-NER and TCR-NER are similar.
